A KEGG organism pathway
Organism: Sulfuracidifex tepidarius (Prokaryotes > Archaea > Thermoproteota > Sulfuracidifex)
Projected from a reference pathway through KEGG orthologs, so not all of it need apply to this organism.

Reactions
- L-Glutamate <=> Ammonia + 2-Oxoglutarate. L-Glutamate + NAD+ + H2O <=> 2-Oxoglutarate + Ammonia + NADH + H+ (R00243, EC 1.4.1.3). Catalysed by glutamate dehydrogenase (NAD(P)+): IC006_2709.
- L-Glutamate <=> Ammonia + 2-Oxoglutarate. L-Glutamate + NADP+ + H2O <=> 2-Oxoglutarate + Ammonia + NADPH + H+ (R00248, EC 1.4.1.3). Catalysed by glutamate dehydrogenase (NAD(P)+): IC006_2709.
- L-Glutamate => L-Glutamine. ATP + L-Glutamate + Ammonia <=> ADP + Orthophosphate + L-Glutamine (R00253, EC 6.3.1.2). Catalysed by glutamine synthetase: IC006_1226, IC006_2495, IC006_2557.
- L-Glutamine => Ammonia + L-Glutamate. L-Glutamine + H2O <=> L-Glutamate + Ammonia (R00256, EC 3.5.1.2, 6.3.5.5). Catalysed by carbamoyl-phosphate synthase large subunit: IC006_1361; carbamoyl-phosphate synthase small subunit: IC006_1360; phosphoribosylformylglycinamidine synthase subunit PurQ / glutaminase: IC006_1350.
- L-Glutamine => Carbamoyl phosphate. 2 ATP + L-Glutamine + HCO3- + H2O <=> 2 ADP + Orthophosphate + L-Glutamate + Carbamoyl phosphate (R00575, EC 6.3.5.5). Catalysed by carbamoyl-phosphate synthase large subunit: IC006_1361; carbamoyl-phosphate synthase small subunit: IC006_1360.
- 2-Oxoglutaramate => 2-Oxoglutarate. 2-Oxoglutaramate + H2O <=> 2-Oxoglutarate + Ammonia (R00269, EC 3.5.1.3). Catalysed by omega-amidase: IC006_2013.
- L-Glutamine => D-Glucosamine 6-phosphate. L-Glutamine + D-Fructose 6-phosphate <=> L-Glutamate + D-Glucosamine 6-phosphate (R00768, EC 2.6.1.16). Catalysed by glutamine---fructose-6-phosphate transaminase (isomerizing): IC006_1482.
- L-Glutamine => 5-Phosphoribosylamine. 5-Phosphoribosylamine + Diphosphate + L-Glutamate <=> L-Glutamine + 5-Phospho-alpha-D-ribose 1-diphosphate + H2O (R01072, EC 2.4.2.14). Catalysed by amidophosphoribosyltransferase: IC006_1352, IC006_1353.
- 2-Oxosuccinamate => Oxaloacetate. 2-Oxosuccinamate + H2O <=> Oxaloacetate + Ammonia (R00348, EC 3.5.1.3). Catalysed by omega-amidase: IC006_2013.
- L-Aspartate <=> Oxaloacetate. L-Aspartate + 2-Oxoglutarate <=> Oxaloacetate + L-Glutamate (R00355, EC 2.6.1.1). Catalysed by aspartate aminotransferase: IC006_1107.
- L-Aspartate => Oxaloacetate. L-Aspartate + H2O + Oxygen <=> Oxaloacetate + Ammonia + Hydrogen peroxide (R00357, EC 1.4.3.16). Catalysed by L-aspartate oxidase: IC006_0200.
- L-Asparagine => L-Aspartate. L-Asparagine + H2O <=> L-Aspartate + Ammonia (R00485, EC 3.5.1.1). Catalysed by L-asparaginase / beta-aspartyl-peptidase: IC006_2734.
- L-Aspartate => N6-(1,2-Dicarboxyethyl)-AMP. GTP + IMP + L-Aspartate <=> GDP + Orthophosphate + N6-(1,2-Dicarboxyethyl)-AMP (R01135, EC 6.3.4.4). Catalysed by adenylosuccinate synthase: IC006_1810.
- N6-(1,2-Dicarboxyethyl)-AMP => Fumarate. N6-(1,2-Dicarboxyethyl)-AMP <=> Fumarate + AMP (R01083, EC 4.3.2.2). Catalysed by adenylosuccinate lyase: IC006_1813.
- L-Aspartate => N-Carbamoyl-L-aspartate. Carbamoyl phosphate + L-Aspartate <=> Orthophosphate + N-Carbamoyl-L-aspartate (R01397, EC 2.1.3.2). Catalysed by aspartate carbamoyltransferase catalytic subunit: IC006_1335; aspartate carbamoyltransferase regulatory subunit: IC006_1334.
- L-Aspartate => N-(L-Arginino)succinate. ATP + L-Citrulline + L-Aspartate <=> AMP + Diphosphate + N-(L-Arginino)succinate (R01954, EC 6.3.4.5). Catalysed by argininosuccinate synthase: IC006_1358.
- N-(L-Arginino)succinate => Fumarate. N-(L-Arginino)succinate <=> Fumarate + L-Arginine (R01086, EC 4.3.2.1). Catalysed by argininosuccinate lyase: IC006_1359.

The pathway described above: Alanine, aspartate and glutamate metabolism - Sulfuracidifex tepidarius
KEGG pathway step00250
Class: Metabolism > Amino acid metabolism
